DNA replication - Methylobacterium sp. 4-46
KEGG pathway met03030
Organism: Methylobacterium sp. 4-46 (Prokaryotes > Bacteria > Alphaproteobacteria > Methylobacterium)
Projected from a reference pathway through KEGG orthologs, so not all of it need apply to this organism.
Class: Genetic Information Processing > Replication and repair

[Genes]
  M446_0045: Exonuclease RNase T and DNA polymerase III [K02342; EC 2.7.7.7]
  M446_1033: DNA polymerase III, epsilon subunit [K02342; EC 2.7.7.7]
  M446_1400: Exonuclease RNase T and DNA polymerase III [K02342; EC 2.7.7.7]
  M446_1688: Exonuclease RNase T and DNA polymerase III [K02342; EC 2.7.7.7]
  M446_6601: Exonuclease RNase T and DNA polymerase III [K02342; EC 2.7.7.7]
  M446_5992: DNA polymerase III, alpha subunit [K02337; EC 2.7.7.7]
  M446_1507: DNA-directed DNA polymerase [K02343; EC 2.7.7.7]
  M446_4243: DNA polymerase III, subunits gamma and tau [K02343; EC 2.7.7.7]
  M446_6279: DNA-directed DNA polymerase [K02341; EC 2.7.7.7]
  M446_1406: DNA polymerase III, delta subunit [K02340; EC 2.7.7.7]
  M446_5406: DNA polymerase III chi subunit HolC [K02339; EC 2.7.7.7]
  M446_0002: DNA polymerase III, beta subunit [K02338; EC 2.7.7.7]
  M446_2594: replicative DNA helicase [K02314; EC 5.6.2.3]
  M446_4095: DnaB domain protein helicase domain protein [K02314; EC 5.6.2.3]
  M446_6776: DNA primase [K02316; EC 2.7.7.101]
  M446_4448: single-strand binding protein [K03111]
  M446_5247: ribonuclease H [K03469; EC 3.1.26.4]
  M446_5363: Ribonuclease H [K03470; EC 3.1.26.4]
  M446_0678: DNA polymerase I [K02335; EC 2.7.7.7]
  M446_1689: DNA ligase, NAD-dependent [K01972; EC 6.5.1.2]
